Organism: Malus domestica
Source: MapMan bin assignment (PLAZA 5.0)

Genes assigned to this bin (1):
- MD06G1173700

MapMan bin: DNA damage response > DNA damage sensing and signalling > DNA double-strand break response kinase (ATM)
Identifier: 14.1.1
Parent bin: DNA damage response > DNA damage sensing and signalling
